Organism: Corethrella appendiculata. Proteins placed by automatic annotation (unreviewed entries).

Sub-pathway: myo-inositol from D-glucose 6-phosphate
Step 1 of 2: inositol-3-phosphate synthase (EC 5.5.1.4). Genes: U5EV30
  D-glucose 6-phosphate = 1D-myo-inositol 3-phosphate [RHEA:10716]
Step 2 of 2: inositol-phosphate phosphatase (EC 3.1.3.25). Genes: U5ETD7, U5EW60, U5EXR2
  a myo-inositol phosphate + H2O = myo-inositol + phosphate [RHEA:24056]

Pathway: myo-inositol biosynthesis (polyol metabolism) in Corethrella appendiculata.
